Fe-Mo cofactor biosynthesis in Dendronalium phyllosphericum CENA369

Class: Cofactor biosynthesis. Proteins placed by automatic annotation (unreviewed entries).

Other members. Genes: nifN (I8752_12280, A0A8J7I4B9), nifE (I8752_27010, A0A8J7ICW8), nifE (I8752_12285, A0A8J7LFG7), nifE (I8752_20840, A0A8J7LFN6), nifN (I8752_06325, A0A8J7LG45), nifB (I8752_17600, A0A8J7LGD9)
